Organism: Cohnella faecalis. Proteins placed by automatic annotation (unreviewed entries).

Sub-pathway: IMP from hypoxanthine
Step 1 of 1: hypoxanthine phosphoribosyltransferase (EC 2.4.2.8). Genes: hpt (D3H35_23490, A0A398CPC2)
  IMP + diphosphate = hypoxanthine + 5-phospho-alpha-D-ribose 1-diphosphate [RHEA:17973]
  GMP + diphosphate = guanine + 5-phospho-alpha-D-ribose 1-diphosphate [RHEA:25424]

Pathway: IMP biosynthesis via salvage pathway (purine metabolism) in Cohnella faecalis.
